Photosynthesis - Cucumis sativus (cucumber)
KEGG pathway csv00195
Organism: Cucumis sativus (cucumber) (Eukaryotes > Plants > Eudicots > Cucumber family)
Genes are placed on KEGG's reference pathway by orthology. The organism may not use every step.
Class: Metabolism > Energy metabolism

Photosynthesis in green plants and specialized bacteria is the process of utilizing light energy to synthesize organic compounds from carbon dioxide and water. It consists of the light dependent part (light reaction) and the light independent part (dark reaction, carbon fixation). The light reaction takes place in thylakoid, a membrane-bound compartment inside chloroplasts and cyanobacteria. The light energy is used by photosystems I and II to generate proton motive force and reducing power (NADPH or NADH). The proton motive force is used by ATP synthase to generate ATP, essentially in the same way as the mitochondrial respiratory chain. The supplies of ATP and NAD(P)H are then used to fix carbon dioxide.

Reactions:
  Plastoquinol + Oxidized plastocyanin => Plastoquinone + Reduced plastocyanin. Plastoquinol + 2 Oxidized plastocyanin + 2 H+ <=> Plastoquinone + 2 Reduced plastocyanin + 4 H+ (R03817, EC 7.1.1.6). Catalysed by cytochrome b6-f complex iron-sulfur subunit: 101221828.
  Plastoquinone + H2O => Plastoquinol + Oxygen. 2 H2O + 2 Plastoquinone + 4 hn <=> Oxygen + 2 Plastoquinol (R09503, EC 1.10.3.9). Catalysed by photosystem II P680 reaction center D1 protein: psbA (3429275); photosystem II P680 reaction center D2 protein: psbD (3429278).
  Reduced plastocyanin + Oxidized ferredoxin => Oxidized plastocyanin + Reduced ferredoxin. Reduced plastocyanin + Oxidized ferredoxin + hn <=> Oxidized plastocyanin + Reduced ferredoxin (R09542, EC 1.97.1.12). Catalysed by photosystem I P700 chlorophyll a apoprotein A1: psaA (3429270); photosystem I P700 chlorophyll a apoprotein A2: psaB (3429271); photosystem I iron-sulfur center: psaC (3429272).

Other genes on the map:
  psbB (3429276): photosystem II 47 kDa protein [K02704]
  psbC (3429277): photosystem II 44 kDa protein [K02705]
  psbE (3429279): photosystem II protein V [K02707]
  psbF (3429280): photosystem II protein VI [K02708]
  psbH (3429281): photosystem II protein H [K02709]
  psbI (3429282): photosystem II protein I [K02710]
  psbJ (3429283): photosystem II protein J [K02711]
  psbK (3429284): photosystem II protein K [K02712]
  psbL (3429285): photosystem II protein L [K02713]
  psbM (3429286): photosystem II protein M [K02714]
  101203080: oxygen-evolving enhancer protein 1, chloroplastic [K02716]
  101214094: oxygen-evolving enhancer protein 2, chloroplastic [K02717]
  101220312: psbP-like protein 1, chloroplastic [K02717]
  101209135: oxygen-evolving enhancer protein 3-2, chloroplastic [K08901]
  101210810: photosynthetic NDH subunit of lumenal location 2, chloroplastic [K08901]
  101215878: photosynthetic NDH subunit of lumenal location 3, chloroplastic [K08901]
  101215781: photosystem II 10 kDa polypeptide, chloroplastic [K03541]
  101206477: photosystem II 22 kDa protein, chloroplastic [K03542]
  psbT (3429288): photosystem II protein T [K02718]
  101203467: photosystem II reaction center W protein, chloroplastic [K02721]
  101218005: photosystem II reaction center W protein, chloroplastic isoform X2 [K02721]
  101205582: photosystem II core complex proteins psbY, chloroplastic [K02723]
  101205949: photosystem II core complex proteins psbY, chloroplastic [K02723]
  psbZ (3429364): photosystem II protein Z [K02724]
  101204833: photosystem II repair protein PSB27-H1, chloroplastic [K08902]
  101207167: photosystem II reaction center PSB28 protein, chloroplastic [K08903]
  101207214: photosystem I reaction center subunit II, chloroplastic [K02692]
  101203850: photosystem I reaction center subunit IV, chloroplastic [K02693]
  101215480: photosystem I reaction center subunit III, chloroplastic [K02694]
  101218641: photosystem I reaction center subunit V, chloroplastic [K08905]
  101223219: photosystem I reaction center subunit VI, chloroplastic [K02695]
  psaI (3429273): photosystem I subunit VIII [K02696]
  psaJ (3429274): PSI protein J [K02697]
  101209832: photosystem I reaction center subunit psaK, chloroplastic [K02698]
  101208674: photosystem I reaction center subunit XI, chloroplastic [K02699]
  101204396: photosystem I reaction center subunit N, chloroplastic [K02701]
  101209111: photosystem I subunit O [K14332]
  petA (3429265): cytochrome f [K02634]
  petB (3429266): cytochrome b6 [K02635]
  petD (3429267): cytochrome b6/f complex subunit IV [K02637]
  petG (3429268): cytochrome b6/f complex subunit V [K02640]
  petN (3429363): cytochrome b6/f complex subunit VIII [K03689]
  101211484: plastocyanin-like [K02638]
  101204479: ferredoxin, leaf L-A [K02639]
  101204727: ferredoxin [K02639]
  101206257: ferredoxin C 1, chloroplastic [K02639]
  101221013: ferredoxin C 2, chloroplastic [K02639]
  105434451: ferredoxin, root R-B1 [K02639]
  101216095: ferredoxin--NADP reductase, leaf isozyme, chloroplastic isoform X1 [K02641; EC 1.18.1.2]
  101216935: ferredoxin--NADP reductase, root isozyme, chloroplastic [K02641; EC 1.18.1.2]
  101222612: cytochrome c6, chloroplastic [K08906]
  atpE (3429376): ATP synthase CF1 epsilon subunit [K02114]
  atpB (3429375): ATP synthase CF1 beta subunit [K02112; EC 7.1.2.2, 7.2.2.1]
  101214408: ATP synthase gamma chain, chloroplastic [K02115]
  101214682: ATP synthase gamma chain 1, chloroplastic [K02115]
  101218747: ATP synthase gamma chain, chloroplastic [K02115]
  atpA (3429374): ATP synthase CF1 alpha subunit [K02111; EC 7.1.2.2, 7.2.2.1]
  101203855: ATP synthase delta chain, chloroplastic [K02113]
  101211740: ATP synthase subunit delta, chloroplastic [K02113]
  101215909: ATP synthase subunit b', chloroplastic [K02109]
  atp8 (11123897): ATPase subunit 8 [K02109]
  atpF (3429377): ATP synthase CF0 B subunit [K02109]
  atpH (3429378): ATP synthase CF0 C subunit [K02110]
  atpI (3429379): ATP synthase CF0 A subunit [K02108]

Compounds on the reference map, across all species:
H2O; ATP; NADPH; NADP+; Oxygen; ADP; Orthophosphate; Manganese; H+; Plastoquinone; Plastoquinol

Modules complete in this genome:
  F-type ATPase, prokaryotes and chloroplasts (M00157)
  Photosystem II (M00161)
  Photosystem I (M00163)

Related pathways:
  Photosynthesis - antenna proteins; Carbon fixation by Calvin cycle
